Ether lipid metabolism - Pteronotus mesoamericanus (Parnell's mustached bat)
KEGG pathway ppam00565
Organism: Pteronotus mesoamericanus (Parnell's mustached bat) (Eukaryotes > Animals > Mammals > Chiroptera)
Projected from a reference pathway through KEGG orthologs, so not all of it need apply to this organism.
Class: Metabolism > Lipid metabolism

Sulfoglycolipids biosynthesis, ceramide/1-alkyl-2-acylglycerol => sulfatide/seminolipid (module M00067, complete in this genome)
(1) N-Acylsphingosine => Galactosylceramide. UDP-alpha-D-galactose + N-Acylsphingosine <=> UDP + Galactosylceramide (R01500, EC 2.4.1.47). Catalysed by ceramide galactosyltransferase: UGT8 (129061384).
(2) Galactosylceramide => Sulfatide. 3'-Phosphoadenylyl sulfate + Galactosylceramide <=> Adenosine 3',5'-bisphosphate + Sulfatide (R04017, EC 2.8.2.11). Catalysed by galactosylceramide sulfotransferase: GAL3ST1 (129087508).
(3) New starting compound: 1-Alkyl-2-acylglycerol => Galactosyl-1-alkyl-2-acylglycerol. 1-Alkyl-2-acylglycerol + UDP-alpha-D-galactose <=> Galactosyl-1-alkyl-2-acylglycerol + UDP (R10804, EC 2.4.1.47). Catalysed by ceramide galactosyltransferase: UGT8.
(4) Galactosyl-1-alkyl-2-acylglycerol => Seminolipid. 3'-Phosphoadenylyl sulfate + Galactosyl-1-alkyl-2-acylglycerol <=> Adenosine 3',5'-bisphosphate + Seminolipid (R10805, EC 2.8.2.11). Catalysed by galactosylceramide sulfotransferase: GAL3ST1.

Further reactions
- 1-(1-Alkenyl)-sn-glycero-3-phosphocholine => sn-Glycero-3-phosphocholine. 1-(1-Alkenyl)-sn-glycero-3-phosphocholine + H2O <=> Aldehyde + sn-Glycero-3-phosphocholine (R02745, EC 3.3.2.2). Catalysed by alkenylglycerophosphocholine hydrolase: TMEM86A (129080514), TMEM86B (129082517).
- sn-Glycero-3-phosphoethanolamine => 1-(1-Alkenyl)-sn-glycero-3-phosphoethanolamine. 1-(1-Alkenyl)-sn-glycero-3-phosphoethanolamine + H2O <=> Aldehyde + sn-Glycero-3-phosphoethanolamine (R03415, EC 3.3.2.2). Catalysed by alkenylglycerophosphocholine hydrolase: TMEM86A, TMEM86B.
- 1-(1-Alkenyl)-sn-glycero-3-phosphoethanolamine => O-1-Alk-1-enyl-2-acyl-sn-glycero-3-phosphoethanolamine. Acyl-CoA + 1-(1-Alkenyl)-sn-glycero-3-phosphoethanolamine <=> CoA + O-1-Alk-1-enyl-2-acyl-sn-glycero-3-phosphoethanolamine (R04413, EC 2.3.1.121). Catalysed by lysophospholipid acyltransferase: LPCAT4 (129064391).
- O-1-Alk-1-enyl-2-acyl-sn-glycero-3-phosphoethanolamine => 1-(1-Alkenyl)-sn-glycero-3-phosphoethanolamine. O-1-Alk-1-enyl-2-acyl-sn-glycero-3-phosphoethanolamine + H2O <=> 1-(1-Alkenyl)-sn-glycero-3-phosphoethanolamine + Carboxylate (R07379, EC 3.1.1.4). Catalysed by secretory phospholipase A2: 129068955, 129068956, PLA2G2D (129068958), PLA2G2C (129068959), PLA2G5 (129069435), PLA2G2F (129069436), PLA2G12B (129069889), 129083699, PLA2G12A (129085290), PLA2G1B (129087145), PLA2G3 (129087450); phospholipase B1, membrane-associated: PLB1 (129064559); cytosolic phospholipase A2: PLA2G4F (129064043), PLA2G4D (129064044), PLA2G4E (129064045), PLA2G4B (129064047), PLA2G4A (129081965); calcium-independent phospholipase A2: PLA2G6 (129077817); HRAS-like suppressor 3: 129068478, 129068480, 129068629.
- 1-(1-Alkenyl)-sn-glycero-3-phosphoethanolamine => 1-(1-Alkenyl)-sn-glycerol. 1-(1-Alkenyl)-sn-glycero-3-phosphoethanolamine + H2O <=> 1-(1-Alkenyl)-sn-glycerol + Ethanolamine phosphate (R07380, EC 3.1.4.-). Catalysed by ectonucleotide pyrophosphatase/phosphodiesterase family member 6: ENPP6 (129064893).
- 1-(1-Alkenyl)-sn-glycero-3-phosphoethanolamine => 1-(1-Alkenyl)-sn-glycero-3-phosphate. 1-(1-Alkenyl)-sn-glycero-3-phosphoethanolamine + H2O <=> 1-(1-Alkenyl)-sn-glycero-3-phosphate + Ethanolamine (R07388, EC 3.1.4.39). Catalysed by ectonucleotide pyrophosphatase/phosphodiesterase family member 2: ENPP2 (129084296); lysophospholipase D: GDPD1 (129071574), GDPD3 (129078109).
- O-1-Alk-1-enyl-2-acyl-sn-glycero-3-phosphoethanolamine <=> 1-Alkenyl-2-acylglycerol. O-1-Alk-1-enyl-2-acyl-sn-glycero-3-phosphoethanolamine + CMP <=> 1-Alkenyl-2-acylglycerol + CDP-ethanolamine (R07384, EC 2.7.8.1). Catalysed by ethanolaminephosphotransferase: SELENOI (129067130); choline/ethanolamine phosphotransferase: CEPT1 (129063838).
- O-1-Alk-1-enyl-2-acyl-sn-glycero-3-phosphoethanolamine => 2-Acyl-1-(1-alkenyl)-sn-glycero-3-phosphate. O-1-Alk-1-enyl-2-acyl-sn-glycero-3-phosphoethanolamine + H2O <=> 2-Acyl-1-(1-alkenyl)-sn-glycero-3-phosphate + Ethanolamine (R07385, EC 3.1.4.4). Catalysed by phospholipase D1/2: PLD2 (129072342), PLD1 (129076361); phospholipase D3/4: PLD4 (129066192), PLD3 (129076638).
- 1-Alkyl-2-acetyl-sn-glycerol => 2-Acetyl-1-alkyl-sn-glycero-3-phosphocholine. CDP-choline + 1-Alkyl-2-acetyl-sn-glycerol <=> CMP + 2-Acetyl-1-alkyl-sn-glycero-3-phosphocholine (R04321, EC 2.7.8.2). Catalysed by diacylglycerol cholinephosphotransferase: CHPT1 (129071381); choline/ethanolamine phosphotransferase: CEPT1.
- 2-Acetyl-1-alkyl-sn-glycero-3-phosphocholine => 1-Organyl-2-lyso-sn-glycero-3-phosphocholine. 2-Acetyl-1-alkyl-sn-glycero-3-phosphocholine + H2O <=> 1-Organyl-2-lyso-sn-glycero-3-phosphocholine + Acetate (R04452, EC 3.1.1.47). Catalysed by platelet-activating factor acetylhydrolase: PLA2G7 (129067507), PAFAH2 (129069195); platelet-activating factor acetylhydrolase IB subunit alpha: PAFAH1B1 (129072391); platelet-activating factor acetylhydrolase IB subunit beta/gamma: PAFAH1B3 (129066143), PAFAH1B2 (129085909).
- 1-Organyl-2-lyso-sn-glycero-3-phosphocholine => 2-Acetyl-1-alkyl-sn-glycero-3-phosphocholine. Acetyl-CoA + 1-Organyl-2-lyso-sn-glycero-3-phosphocholine <=> CoA + 2-Acetyl-1-alkyl-sn-glycero-3-phosphocholine (R03437, EC 2.3.1.67). Catalysed by lysophosphatidylcholine acyltransferase / lyso-PAF acetyltransferase: LPCAT2 (129068220), LPCAT1 (129074549); lysophospholipid acyltransferase: LPCAT4.
- 1-Organyl-2-lyso-sn-glycero-3-phosphocholine => 1-Radyl-2-acyl-sn-glycero-3-phosphocholine. Acyl-CoA + 1-Organyl-2-lyso-sn-glycero-3-phosphocholine <=> CoA + 1-Radyl-2-acyl-sn-glycero-3-phosphocholine (R03438, EC 2.3.1.23). Catalysed by lysophosphatidylcholine acyltransferase / lyso-PAF acetyltransferase: LPCAT2, LPCAT1.
- 1-Radyl-2-acyl-sn-glycero-3-phosphocholine => 1-Organyl-2-lyso-sn-glycero-3-phosphocholine. 1-Radyl-2-acyl-sn-glycero-3-phosphocholine + H2O <=> 1-Organyl-2-lyso-sn-glycero-3-phosphocholine + Carboxylate (R07387, EC 3.1.1.4). Catalysed by secretory phospholipase A2: 129068955, 129068956, PLA2G2D, PLA2G2C, PLA2G5, PLA2G2F, PLA2G12B, 129083699, PLA2G12A, PLA2G1B, PLA2G3; phospholipase B1, membrane-associated: PLB1; cytosolic phospholipase A2: PLA2G4F, PLA2G4D, PLA2G4E, PLA2G4B, PLA2G4A; calcium-independent phospholipase A2: PLA2G6; HRAS-like suppressor 3: 129068478, 129068480, 129068629.
- 2-Acyl-1-alkyl-sn-glycero-3-phosphate => 1-Alkyl-2-acylglycerol. 2-Acyl-1-alkyl-sn-glycero-3-phosphate + H2O <=> 1-Alkyl-2-acylglycerol + Orthophosphate (R04162, EC 3.1.3.4). Catalysed by phospholipid phosphatase: PLPP3 (129070675), PLPP1 (129071971), PLPP2 (129072433).
- 1-Alkyl-2-acylglycerol => 1-Alkyl-2-acylglycerophosphoethanolamine. CDP-ethanolamine + 1-Alkyl-2-acylglycerol <=> CMP + 1-Alkyl-2-acylglycerophosphoethanolamine (R06364, EC 2.7.8.1). Catalysed by ethanolaminephosphotransferase: SELENOI; choline/ethanolamine phosphotransferase: CEPT1.
- 1-Alkyl-2-acylglycerophosphoethanolamine => O-1-Alk-1-enyl-2-acyl-sn-glycero-3-phosphoethanolamine. 1-Alkyl-2-acylglycerophosphoethanolamine + 2 Ferrocytochrome b5 + Oxygen + 2 H+ <=> O-1-Alk-1-enyl-2-acyl-sn-glycero-3-phosphoethanolamine + 2 Ferricytochrome b5 + 2 H2O (R04571, EC 1.14.19.77). Catalysed by plasmanylethanolamine desaturase: PEDS1 (129070620).
- 1-Alkyl-2-acylglycerol => 1-Radyl-2-acyl-sn-glycero-3-phosphocholine. 1-Alkyl-2-acylglycerol + CDP-choline <=> 1-Radyl-2-acyl-sn-glycero-3-phosphocholine + CMP (R07389, EC 2.7.8.2). Catalysed by diacylglycerol cholinephosphotransferase: CHPT1; choline/ethanolamine phosphotransferase: CEPT1.
- Acylglycerone phosphate => O-Alkylglycerone phosphate. Acylglycerone phosphate + Long-chain alcohol <=> O-Alkylglycerone phosphate + Long-chain acid anion (R04311, EC 2.5.1.26). Catalysed by alkyldihydroxyacetonephosphate synthase: AGPS (129061741).

Compounds on the reference map, across all species
sn-Glycero-3-phosphocholine; Plasmenylcholine; sn-Glycero-3-phosphoethanolamine; 2-Acetyl-1-alkyl-sn-glycero-3-phosphate; 1-Alkyl-sn-glycerol; 1-Alkyl-2-acylglycerol; Acylglycerone phosphate; 1-Alkenyl-2-acylglycerol; O-Alkylglycerone phosphate; 1-Alkyl-2-acetyl-sn-glycerol; 1-Alkyl-sn-glycero-3-phosphate; 1-Organyl-2-lyso-sn-glycero-3-phosphocholine; 1-O-Alkyl-2-acetyl-3-acyl-sn-glycerol; 1-Alkyl-2-acylglycerophosphoethanolamine; 1-(1-Alkenyl)-sn-glycero-3-phosphocholine; 2-Acetyl-1-alkyl-sn-glycero-3-phosphocholine; 1-(1-Alkenyl)-sn-glycero-3-phosphoethanolamine; O-1-Alk-1-enyl-2-acyl-sn-glycero-3-phosphoethanolamine; 1-Radyl-2-acyl-sn-glycero-3-phosphocholine; 2-Acyl-1-alkyl-sn-glycero-3-phosphate; 1-(1-Alkenyl)-sn-glycerol; 1-(1-Alkenyl)-sn-glycero-3-phosphate; 2-Acyl-1-(1-alkenyl)-sn-glycero-3-phosphate; Seminolipid; Galactosyl-1-alkyl-2-acylglycerol

Modules complete in this genome
- Sulfoglycolipids biosynthesis, ceramide/1-alkyl-2-acylglycerol => sulfatide/seminolipid (M00067)

Related pathways
- Glycerophospholipid metabolism
